# Styrene degradation - Pseudonocardia alni
KEGG pathway palq00643
Organism: Pseudonocardia alni (Prokaryotes > Bacteria > Actinomycetota > Pseudonocardia)
The steps and any description are KEGG's general ones. This genome's genes are matched to them by orthology.
Only part of this genome's gene assignments is listed here.
Class: Metabolism > Xenobiotics biodegradation and metabolism

## Reactions
  Acrylonitrile => Acrylamide. Acrylamide <=> Acrylonitrile + H2O (R05379, EC 4.2.1.84). Catalysed by nitrile hydratase subunit alpha: nthA (PaSha_11765), PaSha_11775.
  Phenylacetonitrile => 2-Phenylacetamide. Phenylacetonitrile + H2O <=> 2-Phenylacetamide (R07854, EC 4.2.1.84). Catalysed by nitrile hydratase subunit alpha: nthA, PaSha_11775.
  Phenylacetonitrile => Phenylacetic acid. Phenylacetonitrile + 2 H2O <=> Phenylacetic acid + Ammonia (R07855, EC 3.5.5.1). Catalysed by nitrilase: PaSha_19280.
